Organism: Hymenobacter taeanensis. Proteins placed by automatic annotation (unreviewed entries).

Sub-pathway: protoheme from protoporphyrin-IX
Step 1 of 1: protoporphyrin ferrochelatase (EC 4.98.1.1); coproporphyrin ferrochelatase (EC 4.99.1.9). Genes: hemH (HMJ29_09490, A0A6M6BFV8)
  heme b + 2 H(+) = protoporphyrin IX + Fe(2+) [RHEA:22584]
  Fe-coproporphyrin III + 2 H(+) = coproporphyrin III + Fe(2+) [RHEA:49572]

Not placed at a step:
Member: coproporphyrinogen III oxidase (coproporphyrin-forming) (EC 1.3.3.15). Genes: hemG (HMJ29_01000, A0A6M6BCC6)
  coproporphyrinogen III + 3 O2 = coproporphyrin III + 3 H2O2 [RHEA:43436]

Pathway: protoheme biosynthesis (porphyrin-containing compound metabolism) in Hymenobacter taeanensis.
